Organism: Ligilactobacillus ruminis ATCC 27782. Proteins placed by automatic annotation (unreviewed entries).

Sub-pathway: chorismate from D-erythrose 4-phosphate and phosphoenolpyruvate
Step 2 of 7: 3-dehydroquinate synthase (EC 4.2.3.4). Genes: aroB (LRC_04920, G2SLU9)
  7-phospho-2-dehydro-3-deoxy-D-arabino-heptonate = 3-dehydroquinate + phosphate [RHEA:21968]
Step 3 of 7: 3-dehydroquinate dehydratase (EC 4.2.1.10). Genes: aroD (LRC_04510, G2SLR6)
  3-dehydroquinate = 3-dehydroshikimate + H2O [RHEA:21096]
Step 4 of 7: shikimate dehydrogenase (NADP(+)) (EC 1.1.1.25); quinate/shikimate dehydrogenase [NAD(P)(+)] (EC 1.1.1.282); quinate/shikimate dehydrogenase (NAD(+)) (EC 1.1.1.24). Genes: aroE (LRC_04500, G2SLR5)
  shikimate + NADP(+) = 3-dehydroshikimate + NADPH + H(+) [RHEA:17737]
  shikimate + NAD(+) = 3-dehydroshikimate + NADH + H(+) [RHEA:17741]
  L-quinate + NAD(+) = 3-dehydroquinate + NADH + H(+) [RHEA:22364]
Step 5 of 7: shikimate kinase (EC 2.7.1.71). Genes: aroK (LRC_18940, G2SMT1)
  shikimate + ATP = 3-phosphoshikimate + ADP + H(+) [RHEA:13121]
Step 6 of 7: 3-phosphoshikimate 1-carboxyvinyltransferase (EC 2.5.1.19). Genes: aroA (LRC_18960, G2SMT3)
  3-phosphoshikimate + phosphoenolpyruvate = 5-O-(1-carboxyvinyl)-3-phosphoshikimate + phosphate [RHEA:21256]
Step 7 of 7: chorismate synthase (EC 4.2.3.5). Genes: aroC (LRC_18980, G2SMT5)
  5-O-(1-carboxyvinyl)-3-phosphoshikimate = chorismate + phosphate [RHEA:21020]

Pathway: chorismate biosynthesis (metabolic intermediate biosynthesis) in Ligilactobacillus ruminis ATCC 27782.
